A KEGG organism pathway
Organism: Verticillium alfalfae (Eukaryotes > Fungi > Ascomycetes > Sordariomycetes)
Projected from a reference pathway through KEGG orthologs, so not all of it need apply to this organism.

[Reaction sequence 1 (genes listed for only part of it)]
(1) L-Aspartate => 4-Phospho-L-aspartate. ATP + L-Aspartate <=> ADP + 4-Phospho-L-aspartate (R00480, EC 2.7.2.4). Catalysed by aspartate kinase: VDBG_04170.
(2) 4-Phospho-L-aspartate => L-Aspartate 4-semialdehyde. L-Aspartate 4-semialdehyde + Orthophosphate + NADP+ <=> 4-Phospho-L-aspartate + NADPH + H+ (R02291, EC 1.2.1.11). Catalysed by aspartate-semialdehyde dehydrogenase: VDBG_02000.
(3) L-Aspartate 4-semialdehyde <=> L-Homoserine. L-Homoserine + NAD+ <=> L-Aspartate 4-semialdehyde + NADH + H+ (R01773, EC 1.1.1.3). Catalysed by homoserine dehydrogenase: VDBG_08211. Alternatively: L-Homoserine + NADP+ <=> L-Aspartate 4-semialdehyde + NADPH + H+ (R01775, EC 1.1.1.3). Catalysed by homoserine dehydrogenase: VDBG_08211.
(4) L-Homoserine <=> O-Succinyl-L-homoserine. Succinyl-CoA + L-Homoserine <=> CoA + O-Succinyl-L-homoserine (R01777, EC 2.3.1.46). Catalysed by homoserine O-acetyltransferase/O-succinyltransferase: VDBG_01001.
(5) O-Succinyl-L-homoserine => L-Cystathionine. O-Succinyl-L-homoserine + L-Cysteine <=> L-Cystathionine + Succinate (R03260, EC 2.5.1.48). Catalysed by cystathionine gamma-synthase: VDBG_04545, VDBG_09679.
(6) From the product of step 3: L-Homoserine => O-Phospho-L-homoserine. ATP + L-Homoserine <=> ADP + O-Phospho-L-homoserine (R01771, EC 2.7.1.39). Catalysed by homoserine kinase: VDBG_01699.
(7) O-Phospho-L-homoserine => L-Cystathionine. Reaction R13363. No gene is listed for this step.
(8) L-Cystathionine => L-Homocysteine. L-Cystathionine + H2O <=> L-Homocysteine + Ammonia + Pyruvate (R01286, EC 4.4.1.13). Catalysed by cysteine-S-conjugate beta-lyase: VDBG_04339.
(9) L-Homocysteine => L-Methionine. Reaction R00946 or R04405. No gene is listed for this step.

[Reaction sequence 2 (genes listed for only part of it)]
(1) L-Methionine => S-Adenosyl-L-methionine. Orthophosphate + Diphosphate + S-Adenosyl-L-methionine <=> ATP + L-Methionine + H2O (R00177, EC 2.5.1.6). Catalysed by S-adenosylmethionine synthetase: VDBG_06114.
(2) S-Adenosyl-L-methionine => S-Adenosylmethioninamine. S-Adenosyl-L-methionine + H+ <=> S-Adenosylmethioninamine + CO2 (R00178, EC 4.1.1.50). Catalysed by S-adenosylmethionine decarboxylase: VDBG_06431.
(3) S-Adenosylmethioninamine => 5'-Methylthioadenosine. S-Adenosylmethioninamine + Putrescine <=> 5'-Methylthioadenosine + Spermidine (R01920, EC 2.5.1.16). Catalysed by spermidine synthase: VDBG_00523.
(4) 5'-Methylthioadenosine => 5-Methylthio-D-ribose. Reaction R01401. No gene is listed for this step.
(5) 5-Methylthio-D-ribose => S-Methyl-5-thio-D-ribose 1-phosphate. Reaction R04143. No gene is listed for this step.
  Alternative to steps 4-5: 5'-Methylthioadenosine => S-Methyl-5-thio-D-ribose 1-phosphate. 5'-Methylthioadenosine + Orthophosphate <=> Adenine + S-Methyl-5-thio-D-ribose 1-phosphate (R01402, EC 2.4.2.28). Catalysed by 5'-methylthioadenosine phosphorylase: VDBG_07977.
(6) S-Methyl-5-thio-D-ribose 1-phosphate <=> S-Methyl-5-thio-D-ribulose 1-phosphate (R04420, EC 5.3.1.23). Catalysed by methylthioribose-1-phosphate isomerase: VDBG_02471.
(7) S-Methyl-5-thio-D-ribulose 1-phosphate => 2,3-Diketo-5-methylthiopentyl-1-phosphate. Reaction R07392. No gene is listed for this step.
(8) 2,3-Diketo-5-methylthiopentyl-1-phosphate => 2-Hydroxy-3-keto-5-methylthiopentenyl-1-phosphate. Reaction R07393. No gene is listed for this step.
(9) 2-Hydroxy-3-keto-5-methylthiopentenyl-1-phosphate => 1,2-Dihydroxy-5-(methylthio)pent-1-en-3-one. Reaction R07394. No gene is listed for this step.
  Alternative to steps 8-9: 2,3-Diketo-5-methylthiopentyl-1-phosphate => 1,2-Dihydroxy-5-(methylthio)pent-1-en-3-one. 2,3-Diketo-5-methylthiopentyl-1-phosphate + H2O <=> 1,2-Dihydroxy-5-(methylthio)pent-1-en-3-one + Orthophosphate (R07395, EC 3.1.3.77). Catalysed by enolase-phosphatase E1: VDBG_08645.
(10) 1,2-Dihydroxy-5-(methylthio)pent-1-en-3-one => 4-Methylthio-2-oxobutanoic acid. 1,2-Dihydroxy-5-(methylthio)pent-1-en-3-one + Oxygen <=> 4-Methylthio-2-oxobutanoic acid + Formate (R07364, EC 1.13.11.54). Catalysed by 1,2-dihydroxy-3-keto-5-methylthiopentene dioxygenase: VDBG_06960.
(11) 4-Methylthio-2-oxobutanoic acid => L-Methionine. Reaction R07396 or R12507. No gene is listed for this step.

[Reaction sequence 3 (genes listed for only part of it)]
(1) L-Methionine => S-Adenosyl-L-methionine. Reaction R00177 (VDBG_06114), as in step 1 of reaction sequence 2.
(2) S-Adenosyl-L-methionine => S-Adenosyl-L-homocysteine. S-Adenosyl-L-methionine + DNA cytosine <=> S-Adenosyl-L-homocysteine + 5-Methylcytosine in DNA (R04858, EC 2.1.1.37). Catalysed by DNA (cytosine-5)-methyltransferase 1: VDBG_01766, VDBG_03598.
(3) S-Adenosyl-L-homocysteine => L-Homocysteine. S-Adenosyl-L-homocysteine + H2O <=> Adenosine + L-Homocysteine (R00192, EC 3.13.2.1). Catalysed by adenosylhomocysteinase: VDBG_01432.
(4) L-Serine + L-Homocysteine => L-Cystathionine. Reaction R01290. No gene is listed for this step.

[Further reactions]
  L-Cystathionine <=> L-Cysteine. L-Cystathionine + H2O <=> L-Cysteine + Ammonia + 2-Oxobutanoate (R01001, EC 4.4.1.1). Catalysed by cystathionine gamma-lyase: VDBG_06151.
  O-Acetyl-L-serine + Hydrogen sulfide => L-Cysteine. O-Acetyl-L-serine + Hydrogen sulfide <=> L-Cysteine + Acetate (R00897, EC 2.5.1.47). Catalysed by cysteine synthase: VDBG_02836; O-acetylhomoserine/O-acetylserine sulfhydrylase: VDBG_03027, VDBG_07576.
  4-Methylthio-2-oxobutanoic acid => L-Methionine. L-Methionine + H2O + Oxygen <=> 4-Methylthio-2-oxobutanoic acid + Ammonia + Hydrogen peroxide (R00648, EC 1.4.3.2). Catalysed by L-amino-acid oxidase: VDBG_03155, VDBG_09898.
  1,2-Dihydroxy-5-(methylthio)pent-1-en-3-one => 3-(Methylthio)propanoate. 1,2-Dihydroxy-5-(methylthio)pent-1-en-3-one + Oxygen <=> 3-(Methylthio)propanoate + Formate + CO (R07363, EC 1.13.11.53). Catalysed by 1,2-dihydroxy-3-keto-5-methylthiopentene dioxygenase: VDBG_06960.
  L-Homocysteine => L-Methionine. S-Methyl-L-methionine + L-Homocysteine <=> 2 L-Methionine (R11063, EC 2.1.1.10). Catalysed by homocysteine S-methyltransferase: VDBG_02454.
  L-Homoserine => O-Acetyl-L-homoserine. Acetyl-CoA + L-Homoserine <=> CoA + O-Acetyl-L-homoserine (R01776, EC 2.3.1.31). Catalysed by homoserine O-acetyltransferase/O-succinyltransferase: VDBG_01001.
  O-Acetyl-L-homoserine => L-Homocysteine. O-Acetyl-L-homoserine + Thiosulfate + Thioredoxin + H+ <=> L-Homocysteine + Sulfite + Thioredoxin disulfide + Acetate (R02026). Catalysed by cystathionine gamma-synthase: VDBG_04545, VDBG_09679.
  O-Acetyl-L-homoserine => L-Cystathionine. O-Acetyl-L-homoserine + L-Cysteine <=> L-Cystathionine + Acetate (R03217, EC 2.5.1.48). Catalysed by cystathionine gamma-synthase: VDBG_04545, VDBG_09679.
  O-Succinyl-L-homoserine => 2-Oxobutanoate. O-Succinyl-L-homoserine + H2O <=> 2-Oxobutanoate + Succinate + Ammonia (R00999, EC 2.5.1.48). Catalysed by cystathionine gamma-synthase: VDBG_04545, VDBG_09679.
  2-Oxobutanoate <=> (S)-2-Aminobutanoate. (S)-2-Aminobutanoate + 2-Oxoglutarate <=> 2-Oxobutanoate + L-Glutamate (R10991, EC 2.6.1.42). Catalysed by branched-chain amino acid aminotransferase: VDBG_01705, VDBG_02381, VDBG_02728, VDBG_07275, VDBG_08140.
  (S)-2-Aminobutanoate => gamma-L-Glutamyl-L-2-aminobutyrate. ATP + L-Glutamate + (S)-2-Aminobutanoate <=> ADP + Orthophosphate + gamma-L-Glutamyl-L-2-aminobutyrate (R10993, EC 6.3.2.2). Catalysed by glutamate---cysteine ligase catalytic subunit: VDBG_00528; glutamate---cysteine ligase regulatory subunit: VDBG_00263.
  gamma-L-Glutamyl-L-2-aminobutyrate => Ophthalmate. ATP + gamma-L-Glutamyl-L-2-aminobutyrate + Glycine <=> ADP + Orthophosphate + Ophthalmate (R10994, EC 6.3.2.3). Catalysed by glutathione synthase: VDBG_08679.
  O-Succinyl-L-homoserine => L-Homocysteine. O-Succinyl-L-homoserine + Hydrogen sulfide <=> L-Homocysteine + Succinate (R01288, EC 2.5.1.48). Catalysed by cystathionine gamma-synthase: VDBG_04545, VDBG_09679.
  L-Cysteine <=> Pyruvate. L-Cysteine + H2O <=> Hydrogen sulfide + Pyruvate + Ammonia (R00782, EC 4.4.1.1, 4.4.1.13). Catalysed by cystathionine gamma-lyase: VDBG_06151; cysteine-S-conjugate beta-lyase: VDBG_04339.
  L-Cysteine => 3-Sulfino-L-alanine. L-Cysteine + Oxygen <=> 3-Sulfino-L-alanine (R00893, EC 1.13.11.20). Catalysed by cysteine dioxygenase: VDBG_00920.
  3-Sulfino-L-alanine => 3-Sulfinylpyruvate. 3-Sulfino-L-alanine + 2-Oxoglutarate <=> 3-Sulfinylpyruvate + L-Glutamate (R02619, EC 2.6.1.1). Catalysed by aspartate aminotransferase, mitochondrial: VDBG_04026.
  Mercaptopyruvate => Pyruvate. Mercaptopyruvate + Thioredoxin <=> Hydrogen sulfide + Pyruvate + Thioredoxin disulfide (R03105, EC 2.8.1.2). Catalysed by thiosulfate/3-mercaptopyruvate sulfurtransferase: VDBG_07342.
  L-Cysteine <=> Mercaptopyruvate. L-Cysteine + 2-Oxoglutarate <=> Mercaptopyruvate + Glutamate (R00896, EC 2.6.1.1). Catalysed by aspartate aminotransferase, mitochondrial: VDBG_04026.
  L-Cysteate <=> 3-Sulfopyruvate. L-Cysteate + 2-Oxoglutarate <=> 3-Sulfopyruvate + L-Glutamate (R02433, EC 2.6.1.1). Catalysed by aspartate aminotransferase, mitochondrial: VDBG_04026.
  L-Cystine => Thiocysteine. L-Cystine + H2O <=> Pyruvate + Ammonia + Thiocysteine (R02408, EC 4.4.1.1, 4.4.1.13). Catalysed by cystathionine gamma-lyase: VDBG_06151; cysteine-S-conjugate beta-lyase: VDBG_04339.
  L-Serine => Dehydroalanine. L-Serine <=> Dehydroalanine + H2O (R00590, EC 4.3.1.17). Catalysed by L-serine/L-threonine ammonia-lyase: VDBG_02557.
  O-Phospho-L-serine <=> 3-Phosphonooxypyruvate. O-Phospho-L-serine + 2-Oxoglutarate <=> 3-Phosphonooxypyruvate + L-Glutamate (R04173, EC 2.6.1.52). Catalysed by phosphoserine aminotransferase: VDBG_00093.
  3-Phosphonooxypyruvate <=> 3-Phospho-D-glycerate. 3-Phospho-D-glycerate + NAD+ <=> 3-Phosphonooxypyruvate + NADH + H+ (R01513, EC 1.1.1.95). Catalysed by D-3-phosphoglycerate dehydrogenase / 2-oxoglutarate reductase: VDBG_00015, VDBG_08100.
  O-Phospho-L-serine => L-Cysteine. O-Phospho-L-serine + Hydrogen sulfide <=> L-Cysteine + Orthophosphate (R07274, EC 2.5.1.47). Catalysed by cysteine synthase: VDBG_02836.
  L-Methionine S-oxide => L-Methionine. L-Methionine + Thioredoxin disulfide + H2O <=> L-Methionine S-oxide + Thioredoxin (R02025, EC 1.8.4.14). Catalysed by L-methionine (R)-S-oxide reductase: VDBG_00522.
  (2R)-3-Sulfolactate <=> 3-Sulfopyruvate. (2R)-3-Sulfolactate + NAD+ <=> 3-Sulfopyruvate + NADH + H+ (R07136, EC 1.1.1.37). Catalysed by malate dehydrogenase: VDBG_08589, VDBG_08654.

[Other genes on the map]
  VDBG_04940: aromatic amino acid aminotransferase [K00838; EC 2.6.1.57, 2.6.1.39, 2.6.1.27, 2.6.1.5]

Name of this pathway: Cysteine and methionine metabolism - Verticillium alfalfae
KEGG pathway val00270
Class: Metabolism > Amino acid metabolism
